Pathway: Viral life cycle - HIV-1 - Pseudoduganella albidiflava
KEGG pathway mali03250
Organism: Pseudoduganella albidiflava (Prokaryotes > Bacteria > Betaproteobacteria > Pseudoduganella)
Derived from the reference map by orthology, which does not show that the pathway is active here.
Only part of this genome's gene assignments is listed here.
Class: Genetic Information Processing > Information processing in viruses

Genes:
* EYF70_17465: peptidyl-prolyl cis-trans isomerase [K03767; EC 5.2.1.8]
